Organism: Thermoanaerobacter pseudethanolicus ATCC 33223. Proteins placed by automatic annotation (unreviewed entries).

Sub-pathway: carbamoyl phosphate from L-arginine
Step 1 of 2: arginine deiminase (EC 3.5.3.6). Genes: arcA (Teth39_2145, B0K7K2), arcA (Teth39_1749, B0KBU1)
  L-arginine + H2O = L-citrulline + NH4(+) [RHEA:19597]

Pathway: L-arginine degradation via ADI pathway (amino-acid degradation) in Thermoanaerobacter pseudethanolicus ATCC 33223.
